Organism: Asparagus officinalis
Source: MapMan bin assignment (PLAZA 5.0)

Genes assigned to this bin (6):
evm.TU.AsparagusV1_07.2747.V1.1, evm.TU.AsparagusV1_05.3380.V1.1, evm.TU.AsparagusV1_04.1168.V1.1, evm.TU.AsparagusV1_01.1679.V1.1, evm.TU.AsparagusV1_03.336.V1.1, evm.TU.AsparagusV1_10.312.V1.1

MapMan bin: Solute transport > carrier-mediated transport > DMT superfamily > organic cation transporter (PUP)
Identifier: 24.2.1.6
Parent bin: Solute transport > carrier-mediated transport > DMT superfamily
